microRNA family: miR-873 (seed CAGGAAC)
Species: Bos taurus
Database: TargetScanHuman 8.0
Description: Members: bta-miR-873 GCAGGAACUUGUGAGUCUCCU
Method: default predictions from seed matches in 3' UTRs; a lower score predicts stronger repression; sites lie in this species' sequence aligned to the human 3' UTR, and genes are matched by the human symbol

Cumulative weighted context++ score -0.4 or lower (9):
- PPP1R2 (protein phosphatase 1 regulatory inhibitor subunit 2)
- NETO1 (neuropilin and tolloid like 1)
- SH3BGRL3 (SH3 domain binding glutamate rich protein like 3)
- COX6C (cytochrome c oxidase subunit 6C)
- SMIM7 (small integral membrane protein 7)
- NPTN (neuroplastin)
- RP1-170O19.20
- SACK1A (scaffolding CK1 anchoring protein A)
- GCH1 (GTP cyclohydrolase 1)

Score from -0.4 to -0.2 (30):
KYAT3, H3-3A, LCMT2, MATR3, TRPA1, GPRASP1, ZNF655, POLR2J, ARGLU1, TERF1, PCSK5, AC079354.1, CPLX3, RGS17, CERS6, CNOT4, LSM5, HMOX1, COL9A2, ZMAT4, PPP1R3E, TNP2, ZDHHC13, NUDT3, MTMR11,
SLC46A1, ANP32B, CEP135, CDKN1C, KLHL5

Score weaker than -0.2, or not scored (306):
A1CF, ABAT, AC104841.2, ADAMTS15, ADAMTS2, ADD1, ADGRL1, ADGRL2, ADK, ALAD, ANGEL2, APCDD1L, APP, APPBP2, ARID1A, ATP2B1, ATXN1L, BCKDK, BCL7A, BHLHE41, BMP10, BMPR2, BTBD9, C10orf76, C15orf52,
C19orf40, C1orf226, C3orf70, C6orf47, C8orf82, CACNA1I, CACUL1, CAMK2N1, CAPS, CBFA2T2, CC2D1B, CDC14A, CDCA7L, CDCA8, CDK16, CEBPG, CELF2, CKAP4, CLCN5, CLDN11, CMC1, CNNM4, CNOT1, COLQ, CPLX2,
CRAMP1, CRIM1, CSNK1G1, CTBP2, CTH, DAAM2, DCTN3, DCUN1D3, DDX5, DHX36, DLGAP3, DNALI1, DNLZ, DSEL, EIF4E, EMC7, ENTPD5, EPC1, ERAP1, ERI1, FAM204A, FAXC, FBXO3, FHIP1A, FLJ27365,
FLVCR1, FOSL2, FOXK2, FRAT1, FRMPD4, FZD5, GABRB1, GCFC2, GDPD5, GHR, GID4, GJC1, GLI1, GOLGB1, GPBP1, GPX1, GPX3, GRAP2, GRID1, GXYLT1, HACD3, HARBI1, HECW2, HES7, HIC2,
HNRNPA3, HNRNPM, HPCAL4, HR, HRH1, HSBP1, HSD3B7, HSPA9, HSPD1, HUNK, IDE, IKZF3, IL23R, IMP4, IRF2BP2, ISL2, JAG1, JAKMIP2, JMJD8, JMY, KARS1, KIAA0947, KLHL28, KLHL3, KPNA3,
KPNA6, LCOR, LHFPL2, LIN7C, LLPH, LONRF3, LRRC14, LRRC19, LRRC57, LSM11, MARK4, MAX, MCL1, MCM10, MCMBP, MED1, MED20, MIEF1, MN1, MPST, MRE11, MRPL11, MRPS23, MTHFD1L, MYEF2,
NAALADL1, NECAP2, NEDD4L, NEDD8, NFIB, NKRF, NOP9, NPEPPS, NPFFR1, NPM1, NPM3, NPY4R, NRXN3, NSUN4, NSUN7, NUDT16L1, NUFIP2, NUP37, NUP85, NXF1, OTUB2, PABIR1, PAFAH1B2, PAK4, PANK3,
PCNP, PCYT1B, PDE4D, PDGFA, PDK3, PDS5A, PGK1, PHACTR4, PI4KB, PIANP, PIGG, PIP4P2, PKIB, PLA2G15, PLCG1, PLEKHA3, PLEKHM1, PLEKHO2, POGK, POLH, PRMT7, PRR5L, PSD3, PSME3IP1, PTGR3,
PTRH2, PXMP4, RAB22A, RAB30, RAB3B, RAP2B, RAPGEFL1, RASA1, RASGRF1, RASSF4, RAX, RBP4, REEP5, RELCH, RGP1, RLIM, RNF11, RNF115, ROS1, RSF1, RTN3, RTN4IP1, RUNX3, S100A16, S1PR1,
SAMD14, SAMD8, SEMA6C, SERP1, SERTAD2, SETD1A, SGIP1, SGMS2, SH2D4B, SHISA7, SLA, SLC22A9, SLC24A2, SLC30A7, SLC35F6, SLC7A6OS, SLC8A1, SMG1, SOCS4, SOX4, SP1, SP8, SPRED1, SPRED3, SPRY3,
SPTBN2, SRCAP, ST8SIA5, STPG1, STRBP, STRN4, STX3, SUFU, SWAP70, TACO1, TBX15, TEAD1, TEAD3, TENM4, TET3, TFIP11, TKT, TLE3, TM9SF3, TM9SF4, TMEM120B, TMEM135, TMEM178B, TMEM242, TMEM41A,
TNPO3, TNRC6B, TOMM40, TPR, TRIM44, TRPM3, TSHZ1, TTC5, U2AF1L4, UBALD2, UBE2V2, URB1, USP15, VSIG1, VTI1B, XPO4, XXbac-BPG32J3.20, YIPF5, YPEL2, YWHAE, ZBTB40, ZEB1, ZNF207, ZNF280B, ZNF532,
ZNF609, ZNF703, ZNF710, ZNF783, ZNHIT6, ZRANB1
